Organism: Selaginella moellendorffii
Source: MapMan bin assignment (PLAZA 5.0)

Genes assigned to this bin (2):
- SMO230G0119
- SMO336G0035

MapMan bin: Photosynthesis > photophosphorylation > photosystem II > photosynthetic acclimation > regulatory acetylation > lysine acetyltransferase (NSI)
Identifier: 1.1.1.5.2.1
Parent bin: Photosynthesis > photophosphorylation > photosystem II > photosynthetic acclimation > regulatory acetylation
